Pyrimidine metabolism in Massilia timonae NEU
Subsystem of EMBL GEMs Massilia timonae NEU, a genome-scale metabolic model of Massilia timonae NEU. It holds 3 reactions and 2 genes.
The model file names no subsystems; reactions are grouped by the subsystem or pathway that their identifiers have in BiGG, VMH, KEGG or MetaCyc, so a group may be only a fragment of its pathway.

- CTP + H+ + H2O => Ammonium + UTP in the cytosol. DCTP deaminase (EC 3.5.4.13), encoded by WP_005670287.1.
- Cytidine + ITP => CMP + H+ + IDP in the cytosol. ITP:cytidine 5'-phosphotransferase (EC 2.7.1.48), encoded by WP_005671004.1.
- ITP + Uridine => H+ + IDP + UMP in the cytosol. Uridine kinase (ITP:Uridine) (EC 2.7.1.48), encoded by WP_005671004.1.

Genes: WP_005670287.1, WP_005671004.1